CDK13: predicted functional interactions
Reactome functional interaction network. Organism: Homo sapiens.

CDK13 has a predicted functional interaction (classifier score) with CCNE1 (0.89), CDK12 (0.98), CDK4 (0.92), CDK9 (0.92), DDX23 (0.89), DHX8 (0.89), EFTUD2 (0.89), H2AB2 (0.90), HSP90AB1 (0.89), MAPK14 (0.92), NOP53 (0.89), PRPF3 (0.89), PRPF40A (0.89), RNF113A (0.89), RPA1 (0.89), SNIP1 (0.92), SRPK2 (0.93), SRSF6 (0.88), TNIP1 (0.89).